# Protein modification > phosphorylation > AGC protein kinase superfamily > protein kinase (PDK)

Organism: Lolium perenne
Source: MapMan bin assignment (PLAZA 5.0)

Genes assigned to this bin (1):
- V3.Lp_chr3_0G20612

Identifier: 18.4.6.2
Parent bin: Protein modification > phosphorylation > AGC protein kinase superfamily
